A KEGG organism pathway
Organism: Cyclobacterium xiamenense (Prokaryotes > Bacteria > Bacteroidota > Cyclobacterium)
Projected from a reference pathway through KEGG orthologs, so not all of it need apply to this organism.
Only part of this genome's gene assignments is listed here.

[Reactions]
  CDP-diacylglycerol => Phosphatidylserine. CDP-diacylglycerol + L-Serine <=> CMP + Phosphatidylserine (R01800, EC 2.7.8.8). Catalysed by CDP-diacylglycerol---serine O-phosphatidyltransferase: pssA (ABWH99_08700).
  1-Acyl-sn-glycerol 3-phosphate => Phosphatidate. Phosphatidate + CoA <=> 1-Acyl-sn-glycerol 3-phosphate + Acyl-CoA (R02241, EC 2.3.1.51). Catalysed by 1-acyl-sn-glycerol-3-phosphate acyltransferase: ABWH99_05485.

Name of this pathway: Glycerophospholipid metabolism - Cyclobacterium xiamenense
KEGG pathway cxi00564
Class: Metabolism > Lipid metabolism

[Modules complete in this genome]
  Phosphatidylethanolamine (PE) biosynthesis, PA => PS => PE (M00093)
